S-methyl-L-methionine cycle

Organism: Zea mays CML69
Source: MaizeGDB_E2P2_CML69 E2P2 pathway table (computationally predicted pathway/genome database)

Identifier: PWY-5441
Synonyms: SMM cycle
Pathway class: L-methionine Salvage
Evidence in the reference record: experimental
References: PMID 12692340, 10747987

Summary (from the reference record of this pathway):
S-methylmethionine (SMM) is synthesized from methionine by methionine S-methyltransferase (MMT), a unique enzyme to plants. SMM has been hypothesized to be an essential methyl donor or transport form of sulfur. These remain to be tested. The SMM cycle has been hypothesized to rectify overshoots in the conversion of free methionine required for protein biosynthesis to adenosylmethionine in the SAM cycle (S-adenosyl-L-methionine cycle II) by providing a way to convert the methionine moiety locked up in adenosylmethionine back to free methionine. Alternatively, the SMM cycle has been hypothesized to regulate the cellular adenosylmethionine level hence the methylation ratio. Characterization of an Arabidopsis MMT knock-out mutant, which has a significant higher level of adenosylmethionine content and unaltered free methionine pool, indicates the SMM cycle contributes to regulation of cellular methylation ratio rather than preventing depletion of free methionine. SMM cycle operates through out the plant, and consumes one-half of the adenosylmethionine produced in the Arabidopsis leaves.

Steps:
1. S-adenosyl-L-methionine + L-methionine => S-adenosyl-L-homocysteine + S-methyl-L-methionine (EC 2.1.1.12; METHIONINE-S-METHYLTRANSFERASE-RXN)
   enzyme: methionine S-methyltransferase, encoded by Zm00020ab361060
   follows step 2
2. L-homocysteine + S-methyl-L-methionine => 2 L-methionine + H+ (EC 2.1.1.10; MMUM-RXN)
   enzyme: homocysteine S-methyltransferase, encoded by Zm00020ab031660, Zm00020ab136990, Zm00020ab153160, Zm00020ab405430, Zm00020ab445480

Genes (6): Zm00020ab361060, Zm00020ab031660, Zm00020ab136990, Zm00020ab153160, Zm00020ab405430, Zm00020ab445480
